Vesicle trafficking > post-Golgi trafficking > target membrane fusion > membrane fusion complexes > Qc-type SNARE components > Bs14-group component
Lactuca sativa, MapMan bin assignment (PLAZA 5.0)

Identifier: 22.3.5.1.4.4
Parent bin: Vesicle trafficking > post-Golgi trafficking > target membrane fusion > membrane fusion complexes > Qc-type SNARE components

Genes assigned to this bin (3):
- Lsat_1_v5_gn_5_181681
- Lsat_1_v5_gn_5_34661
- Lsat_1_v5_gn_5_72000
